DTDP-L-rhamnose biosynthesis in Maritimibacter alkaliphilus HTCC2654

Class: Carbohydrate biosynthesis. Proteins placed by automatic annotation (unreviewed entries).

Member: dTDP-4-dehydrorhamnose 3,5-epimerase (EC 5.1.3.13). Genes: RB2654_12259 (A3VCH7)
  dTDP-4-dehydro-6-deoxy-alpha-D-glucose = dTDP-4-dehydro-beta-L-rhamnose [RHEA:16969]
Member: dTDP-4-dehydrorhamnose reductase (EC 1.1.1.133). Genes: RB2654_12249 (A3VCH5)
  dTDP-beta-L-rhamnose + NADP(+) = dTDP-4-dehydro-beta-L-rhamnose + NADPH + H(+) [RHEA:21796]
